Organism: Anacardium occidentale
Source: CashewCyc enzyme list, placed on PMN pathways by enzyme name (computationally predicted pathway/genome database)

Steps:
1. NADPH + H2O => (S)-NADPHX (spontaneous)
   follows step 2
2. ATP + (S)-NADPHX => NADPH + ADP + phosphate + H+ (EC 4.2.1.93)
   enzyme: ATP-dependent NADPH-hydrate dehydratase, encoded by Anaoc.0008s0502, Anaoc.0004s0100
   follows step 4
3. NADPH + H2O => (R)-NADPHX (spontaneous)
4. (R)-NADPHX => (S)-NADPHX (EC 5.1.99.6)
   enzyme: NADPHX epimerase, encoded by Anaoc.0009s0731, Anaoc.0012s0510, Anaoc.0857s0006

Genes (5): Anaoc.0008s0502, Anaoc.0004s0100, Anaoc.0009s0731, Anaoc.0012s0510, Anaoc.0857s0006

Pathway name: NADPH repair (eukaryotes)

Identifier: PWY-8137
Pathway class: Generation of Precursor Metabolites and Energy
Expected taxonomic range: Eukaryota
References: PMID 21994945

Summary (from the reference record of this pathway):
NADPHX is a hydrated form of NADPH, where the hydroxyl group is attached at position 6 of the nicotinamide moiety. NAD(P)H spontaneously hydrates to both the (6S)- and (6R)- isomers. NADHX and NADPHX are inhibitors of several dehydrogenases [PMID 9851831] and it is thus important to eliminate them. This is achieved in eukaryotes by the combined action of two enzymes: EC 4.2.1.93, converts (S)-NADPHX back to NADPH at the expense of ATP. Since both (S)-NADPHX and (R)-NADPHX are formed, but the dehydratase can only dehydrate the S-form, a second enzyme, EC 5.1.99.6, epimerizes the R form to a 60:40 ratio of S/R forms [PMID 21994945]. In prokaryotes the two activities are catalyzed by a single bifunctional enzyme. The dehydratase activity of the prokaryotic enzyme is ADP-dependent, unlike the ATP-dependent eukaryotic enzyme [PMID 21994945] (see NADPH repair (prokaryotes)).
